Protein modification > phosphorylation > bifunctional protein kinase and mRNA endoribonuclease (IRE)
Oryza brachyantha, MapMan bin assignment (PLAZA 5.0)

Identifier: 18.4.12
Parent bin: Protein modification > phosphorylation

Genes assigned to this bin (1):
- OB07G19930
